Organism: Cucurbita maxima. Proteins placed by automatic annotation (unreviewed entries).

Member: aldose 1-epimerase (EC 5.1.3.3). Genes: LOC111465354 (A0A6J1HNR2), LOC111482311 (A0A6J1J0C3), LOC111484817 (A0A6J1JI70)
  alpha-D-glucose = beta-D-glucose [RHEA:10264]
Member: hexokinase (EC 2.7.1.1). Genes: LOC111465510 (A0A6J1HL04), LOC111485177 (A0A6J1JB30), LOC111493878 (A0A6J1KHE9), LOC111499416 (A0A6J1L353)
  a D-hexose + ATP = a D-hexose 6-phosphate + ADP + H(+) [RHEA:22740]
  D-fructose + ATP = D-fructose 6-phosphate + ADP + H(+) [RHEA:16125]
Other members. Genes: LOC111466822 (A0A6J1HW68), LOC111476773 (A0A6J1IFH0), LOC111477592 (A0A6J1ILP4), LOC111484000 (A0A6J1JAE0), LOC111485426 (A0A6J1JG68), LOC111490727 (A0A6J1K4M9)

Pathway: hexose metabolism (carbohydrate metabolism) in Cucurbita maxima.
